Organism: Mucilaginibacter achroorhodeus. Proteins placed by automatic annotation (unreviewed entries).

Member: starch synthase (EC 2.4.1.21). Genes: glgA (FPZ42_17430, A0A563TY38)
  [(1->4)-alpha-D-glucosyl](n) + ADP-alpha-D-glucose = [(1->4)-alpha-D-glucosyl](n+1) + ADP + H(+) [RHEA:18189]
Other members. Genes: glgB (FPZ42_09215, A0A563U774)

Pathway: glycogen biosynthesis (glycan biosynthesis) in Mucilaginibacter achroorhodeus.
